Gut microbiome atlas model msp_1978: Porphyrin and chlorophyll metabolism
Organism: unclassified Bacteroidales (metagenomic species pangenome msp_1978)
40 reactions.
The model file names no subsystems; reactions are grouped by the subsystem or pathway that their identifiers have in BiGG, VMH, KEGG or MetaCyc, so a group may be only a fragment of its pathway.

1. 5-Aminolevulinate hydro-lyase(adding 5-aminolevulinate and (rxn00029), EC 4.2.1.24
   2 5-Aminolevulinate → 2 H2O + H+ + Porphobilinogen  (cytosol)

2. Porphobilinogen ammonia-lyase (polymerizing) (rxn00060), EC 2.5.1.61, 4.3.1.8
   H2O + 4 Porphobilinogen → 4 NH3 + Hydroxymethylbilane  (cytosol)

3. Hydroxymethylbilane hydro-lyase(cyclizing) (rxn02264), EC 4.2.1.75
   Hydroxymethylbilane ⇌ H2O + UroporphyrinogenIII  (cytosol)

4. Uroporphyrinogen-III carboxy-lyase (rxn02288), EC 4.1.1.37
   4 H+ + UroporphyrinogenIII ⇌ 4 CO2 + CoproporphyrinogenIII  (cytosol)

5. Coproporphyrinogen:oxygen oxidoreductase(decarboxylating) (rxn02303), EC 1.3.3.3
   O2 + 2 H+ + CoproporphyrinogenIII → 2 H2O + 2 CO2 + ProtoporphyrinogenIX  (cytosol)

6. coproporphyrinogen-III:S-adenosyl-L-methionine (rxn04704), EC 1.3.99.22
   2 S-Adenosyl-L-methionine + CoproporphyrinogenIII ⇌ 2 CO2 + 2 L-Methionine + ProtoporphyrinogenIX + 2 5'-Deoxyadenosine  (cytosol)

7. Protoporphyrin ferro-lyase (rxn00224), EC 4.99.1.1
   Protoporphyrin + Fe2+ → Heme + 2 H+  (cytosol)

8. (S)-4-Amino-5-oxopentanoate 4,5-aminomutase (rxn01629), EC 5.4.3.8
   5-Aminolevulinate ⇌ L-Glutamate1-semialdehyde  (cytosol)

9. L-glutamate-semialdehyde: NADP+ (rxn06591), EC 1.2.1.70
   NADPH + H+ + L-Glutamyl-tRNA-Glu ⇌ NADP + L-Glutamate1-semialdehyde + tRNA-Glu  (cytosol)

10. L-Glutamate:tRNA(Glu) ligase (AMP-forming) (rxn06937), EC 6.1.1.17, 6.1.1.24
   ATP + L-Glutamate + H+ + tRNA-Glu → PPi + AMP + L-Glutamyl-tRNA-Glu  (cytosol)

11. Nicotinate-nucleotide:dimethylbenzimidazole (rxn02897), EC 2.4.2.21
   Nicotinate ribonucleotide + Dimethylbenzimidazole ⇌ H+ + Niacin + alpha-Ribazole 5'-phosphate  (cytosol)

12. alpha-ribazole 5-phosphate phosphatase (rxn03150), EC 3.1.3.73
   H2O + alpha-Ribazole 5'-phosphate → Phosphate + H+ + alpha-Ribazole  (cytosol)

13. Adenosylcobalamin 5'-phosphate synthase (rxn03538), EC 2.7.8.26
   alpha-Ribazole + Adenosylcobinamide-GDP ⇌ GMP + Calomide  (cytosol)

14. cob(I)alamin adenosyltransferase (rxn08194), EC 2.5.1.17
   ATP + Cbl ⇌ Calomide + Triphosphate  (cytosol)

15. ATP:cob(I)yrinic acid-a,c-diamide Cobeta-adenosyltransferase (rxn03535), EC 2.5.1.17
   Triphosphate + Adenosyl cobyrinate diamide → ATP + Cob(I)yrinate diamide  (cytosol)

16. ATP:cobinamide Cobeta-adenosyltransferase (rxn05029), EC 2.5.1.17
   Triphosphate + Adenosyl cobinamide → ATP + Cobinamide  (cytosol)

17. Uroporphyrinogen I carboxy-lyase (rxn03384), EC 4.1.1.37
   4 H+ + UroporphyrinogenI ⇌ 4 CO2 + CoproporphyrinogenI  (cytosol)

18. precorrin-6Y:NADP+ oxidoreductase (rxn03492), EC 1.3.1.54
   NADP + Precorrin 6B ⇌ NADPH + H+ + Precorrin 6A  (cytosol)

19. adenosylcobyric acid synthase (glutamine-hydrolysing) (rxn03540), EC 6.3.5.10
   4 H2O + 4 ATP + 4 L-Glutamine + Adenosyl cobyrinate diamide ⇌ 4 ADP + 4 Phosphate + 4 L-Glutamate + 4 H+ + Adenosylcobyric acid  (cytosol)

20. rxn06887, EC 6.3.5.9
   2 H2O + 2 ATP + 2 L-Glutamine + Hydrogenobyrinate ⇌ 2 ADP + 2 Phosphate + 2 L-Glutamate + 2 H+ + Hydrogenobyrinate diamide  (cytosol)

21. rxn06979, EC 6.3.1.-
   2 H2O + 2 ATP + 2 L-Glutamine + Cobyrinate ⇌ 2 ADP + 2 Phosphate + 2 L-Glutamate + 2 H+ + Cob(II)yrinate diamide  (cytosol)

22. cobaltochelatase (rxn10476), EC 6.6.1.2
   H2O + ATP + Co2+ + Hydrogenobyrinate diamide ⇌ ADP + Phosphate + 2 H+ + Cob(II)yrinate diamide  (cytosol)

23. cob(II)yrinic acid-a,c-diamide:FMN oxidoreductase (rxn11650), EC 1.16.8.1
   FMNH2 + 2 Cob(II)yrinate diamide → FMN + 2 H+ + 2 Cob(I)yrinate diamide  (cytosol)

24. adenosylcobyric acid:(R)-1-aminopropan-2-yl phosphate ligase (rxn04384), EC 6.3.1.10
   ATP + (R)-1-Aminopropan-2-yl phosphate + Adenosylcobyric acid ⇌ ADP + Phosphate + 2 H+ + Adenosyl cobinamide phosphate  (cytosol)

25. Adenosyl cobinamide kinase (rxn03536), EC 2.7.1.156
   ADP + H+ + Adenosyl cobinamide phosphate → ATP + Adenosyl cobinamide  (cytosol)

26. adenosylcobyric acid:(R)-1-aminopropan-2-ol ligase (ADP-forming) (rxn05054), EC 6.3.1.10
   ADP + Phosphate + H+ + Adenosyl cobinamide → ATP + 1-Aminopropan-2-ol + Adenosylcobyric acid  (cytosol)

27. Adenosyl cobinamide phosphate guanyltransferase (rxn03537), EC 2.7.7.62
   GTP + H+ + Adenosyl cobinamide phosphate ⇌ PPi + Adenosylcobinamide-GDP  (cytosol)

28. rxn04413, EC 2.7.1.156
   GDP + H+ + Adenosyl cobinamide phosphate → GTP + Adenosyl cobinamide  (cytosol)

29. sirohydrochlorin cobalt-lyase (rxn04045), EC 4.99.1.3
   Cobalt-precorrin 2 → 2 H+ + Co2+ + Sirohydrochlorin  (cytosol)

30. precorrin-6A reductase (rxn04050), EC 1.3.1.54
   NADPH + H+ + Cobalt-precorrin 6 ⇌ NADP + Cobalt-precorrin 6B  (cytosol)

31. precorrin-8X methylmutase (rxn04052), EC 5.4.1.2
   Cobalt-precorrin 8 ⇌ Cobyrinate  (cytosol)

32. L-threonine-O-3-phosphate carboxy-lyase (rxn04385), EC 4.1.1.81
   H+ + L-Threonine phosphate → CO2 + (R)-1-Aminopropan-2-yl phosphate  (cytosol)

33. S-Adenosyl-L-methionine:1-precorrin-6Y C5,15-methyltransferase (rxn03491), EC 2.1.1.132
   2 S-Adenosyl-L-methionine + Precorrin 6B ⇌ CO2 + 2 S-Adenosyl-homocysteine + 2 H+ + Precorrin 8  (cytosol)

34. S-Adenosyl-L-methionine:precorrin-3B C17-methyltransferase (rxn03513), EC 2.1.1.131
   S-Adenosyl-L-methionine + Precorrin 3B ⇌ S-Adenosyl-homocysteine + 2 H+ + Precorrin 4  (cytosol)

35. S-adenosyl-L-methionine:precorrin-4 C11 methyltransferase (rxn03514), EC 2.1.1.133
   S-Adenosyl-L-methionine + Precorrin 4 ⇌ S-Adenosyl-homocysteine + H+ + Precorrin 5  (cytosol)

36. precorrin-3B C17-methyltransferase (rxn04047), EC 2.1.1.131
   S-Adenosyl-L-methionine + Cobalt-precorrin 3 ⇌ S-Adenosyl-homocysteine + H+ + Cobalt-precorrin 4  (cytosol)

37. cobalt-precorrin-4 methyltransferase (rxn04048), EC 2.1.1.133
   S-Adenosyl-L-methionine + Cobalt-precorrin 4 ⇌ S-Adenosyl-homocysteine + Cobalt-precorrin 5  (cytosol)

38. rxn07587, EC 2.1.1.195
   S-Adenosyl-homocysteine + H+ + Cobalt-precorrin 6 → S-Adenosyl-L-methionine + Cobalt-precorrin 5B  (cytosol)

39. rxn07586, EC 3.7.1.12
   H+ + Acetaldehyde + Cobalt-precorrin 5B → H2O + Cobalt-precorrin 5  (cytosol)

40. Precorrin 8X 11,12-methylmutase (rxn03512), EC 5.4.1.2
   H+ + Precorrin 8 ⇌ Hydrogenobyrinate  (cytosol)